Organism: Prosthecobacter vanneervenii. Proteins placed by automatic annotation (unreviewed entries).

Sub-pathway: L-tryptophan from chorismate
Step 1 of 5: anthranilate synthase (EC 4.1.3.27). Genes: trpE (HNQ65_003161, A0A7W8DKU0)
  chorismate + L-glutamine = anthranilate + pyruvate + L-glutamate + H(+) [RHEA:21732]
Step 2 of 5: anthranilate phosphoribosyltransferase (EC 2.4.2.18). Genes: trpD (HNQ65_003681, A0A7W7YDC6)
  N-(5-phospho-beta-D-ribosyl)anthranilate + diphosphate = 5-phospho-alpha-D-ribose 1-diphosphate + anthranilate [RHEA:11768]
Step 3 of 5: phosphoribosylanthranilate isomerase (EC 5.3.1.24). Genes: trpF (HNQ65_000573, A0A7W7Y7I1)
  N-(5-phospho-beta-D-ribosyl)anthranilate = 1-(2-carboxyphenylamino)-1-deoxy-D-ribulose 5-phosphate [RHEA:21540]
Step 4 of 5: indole-3-glycerol-phosphate synthase (EC 4.1.1.48). Genes: trpC (HNQ65_004689, A0A7W7YF55)
  1-(2-carboxyphenylamino)-1-deoxy-D-ribulose 5-phosphate + H(+) = (1S,2R)-1-C-(indol-3-yl)glycerol 3-phosphate + CO2 + H2O [RHEA:23476]
Step 5 of 5: tryptophan synthase (EC 4.2.1.20). Genes: trpA (HNQ65_002612, A0A7W7YB96), trpB (HNQ65_004400, A0A7W7YEN6)
  (1S,2R)-1-C-(indol-3-yl)glycerol 3-phosphate + L-serine = D-glyceraldehyde 3-phosphate + L-tryptophan + H2O [RHEA:10532]

Pathway: L-tryptophan biosynthesis (amino-acid biosynthesis) in Prosthecobacter vanneervenii.
